A KEGG organism pathway
Organism: Salmonella bongori NCTC 12419 (Prokaryotes > Bacteria > Enterobacteria > Salmonella)
Derived from the reference map by orthology, which does not show that the pathway is active here.

[Reactions]
3-Hydroxyanthranilate => Cinnavalininate. 2 3-Hydroxyanthranilate + 4 Oxygen <=> Cinnavalininate + 2 Superoxide + 2 Hydrogen peroxide + 2 H+ (R02670, EC 1.11.1.21, 1.11.1.6). Catalysed by catalase: katE (SBG_1172); catalase-peroxidase: katG (SBG_3605).
Indolepyruvate => Indole-3-acetaldehyde. Indolepyruvate <=> Indole-3-acetaldehyde + CO2 (R01974, EC 4.1.1.74). Catalysed by indolepyruvate decarboxylase: SBG_2213.
2-Oxoadipate => Glutaryl-CoA. 2-Oxoadipate + CoA + NAD+ <=> Glutaryl-CoA + CO2 + NADH + H+ (R01933, EC 1.2.1.-). Catalysed by dihydrolipoyl dehydrogenase: lpdA (SBG_0149); 2-oxoglutarate dehydrogenase E2 component (dihydrolipoamide succinyltransferase): sucB (SBG_0631).
Crotonoyl-CoA => (S)-3-Hydroxybutanoyl-CoA. (S)-3-Hydroxybutanoyl-CoA <=> Crotonoyl-CoA + H2O (R03026, EC 4.2.1.17). Catalysed by 3-hydroxyacyl-CoA dehydrogenase / enoyl-CoA hydratase / 3-hydroxybutyryl-CoA epimerase: SBG_2167; 3-hydroxyacyl-CoA dehydrogenase / enoyl-CoA hydratase / 3-hydroxybutyryl-CoA epimerase / enoyl-CoA isomerase: fadB (SBG_3514).
(S)-3-Hydroxybutanoyl-CoA => Acetoacetyl-CoA. (S)-3-Hydroxybutanoyl-CoA + NAD+ <=> Acetoacetyl-CoA + NADH + H+ (R01975, EC 1.1.1.35). Catalysed by 3-hydroxyacyl-CoA dehydrogenase / enoyl-CoA hydratase / 3-hydroxybutyryl-CoA epimerase: SBG_2167; 3-hydroxyacyl-CoA dehydrogenase / enoyl-CoA hydratase / 3-hydroxybutyryl-CoA epimerase / enoyl-CoA isomerase: fadB.
Acetoacetyl-CoA => Acetyl-CoA. 2 Acetyl-CoA <=> CoA + Acetoacetyl-CoA (R00238, EC 2.3.1.9). Catalysed by acetyl-CoA C-acetyltransferase: yqeF (SBG_2624).

This pathway is Tryptophan metabolism - Salmonella bongori NCTC 12419.
KEGG pathway sbg00380
Class: Metabolism > Amino acid metabolism
